L-threonine biosynthesis in Kosakonia cowanii JCM 10956 = DSM 18146

Class: Amino-acid biosynthesis. Proteins placed by automatic annotation (unreviewed entries).

Sub-pathway: L-threonine from L-aspartate
Step 1 of 5: aspartate kinase (EC 2.7.2.4). Genes: BWI95_04145 (A0A807LDJ0)
  L-aspartate + ATP = 4-phospho-L-aspartate + ADP [RHEA:23776]
Step 1 of 5: aspartate kinase (EC 2.7.2.4); homoserine dehydrogenase (EC 1.1.1.3). Genes: BWI95_02200 (A0A807L9S7), metL (BWI95_00945, A0A807LBT6)
  L-aspartate + ATP = 4-phospho-L-aspartate + ADP [RHEA:23776]
  L-homoserine + NAD(+) = L-aspartate 4-semialdehyde + NADH + H(+) [RHEA:15757]
  L-homoserine + NADP(+) = L-aspartate 4-semialdehyde + NADPH + H(+) [RHEA:15761]
Step 2 of 5: aspartate-semialdehyde dehydrogenase (EC 1.2.1.11). Genes: asd (BWI95_03790, A0A807L990)
  L-aspartate 4-semialdehyde + phosphate + NADP(+) = 4-phospho-L-aspartate + NADPH + H(+) [RHEA:24284]
Step 4 of 5: homoserine kinase (EC 2.7.1.39). Genes: thrB (BWI95_02195, A0A807LDL0)
  L-homoserine + ATP = O-phospho-L-homoserine + ADP + H(+) [RHEA:13985]
Step 5 of 5: threonine synthase (EC 4.2.3.1). Genes: BWI95_02190 (A0A807L9Q7)
  O-phospho-L-homoserine + H2O = L-threonine + phosphate [RHEA:10840]
